Nitrotoluene degradation - Intestinibacter bartlettii
KEGG pathway ibr00633
Organism: Intestinibacter bartlettii (Prokaryotes > Bacteria > Clostridia > Intestinibacter)
The steps and any description are KEGG's general ones. This genome's genes are matched to them by orthology.
Only part of this genome's gene assignments is listed here.
Class: Metabolism > Xenobiotics biodegradation and metabolism

Reactions
  2,4-Diamino-6-nitrotoluene <=> 2,4-Diamino-6-hydroxylaminotoluene (R08034, EC 1.2.7.4). Catalysed by anaerobic carbon-monoxide dehydrogenase iron sulfur subunit: NQ514_02300; anaerobic carbon-monoxide dehydrogenase catalytic subunit: cooS (NQ514_02295), cooS (NQ514_13145).
